Tetrahydrobiopterin biosynthesis in Vanessa tameamea

Class: Cofactor biosynthesis. Proteins placed by automatic annotation (unreviewed entries).

Other members. Genes: LOC113401969 (A0A8B8IL64)
